Molybdopterin biosynthesis in Mediterraneibacter torques

Class: Cofactor biosynthesis. Proteins placed by automatic annotation (unreviewed entries).

Member: molybdopterin molybdotransferase (EC 2.10.1.1). Genes: RTSSTS7063_01645 (A0A564TTW2)
  adenylyl-molybdopterin + molybdate = Mo-molybdopterin + AMP + H(+) [RHEA:35047]
Member: GTP 3',8-cyclase (EC 4.1.99.22). Genes: moaA (RTSSTS7063_01031, A0A564T7E4)
  GTP + AH2 + S-adenosyl-L-methionine = (8S)-3',8-cyclo-7,8-dihydroguanosine 5'-triphosphate + 5'-deoxyadenosine + L-methionine + A + H(+) [RHEA:49576]
Member: cyclic pyranopterin monophosphate synthase (EC 4.6.1.17). Genes: moaC (RTSSTS7063_01029, A0A564T7R0)
  (8S)-3',8-cyclo-7,8-dihydroguanosine 5'-triphosphate = cyclic pyranopterin phosphate + diphosphate [RHEA:49580]
